L-methionine biosynthesis via salvage pathway in Mycolicibacterium rhodesiae

Class: Amino-acid biosynthesis. Proteins placed by automatic annotation (unreviewed entries).

Sub-pathway: S-methyl-5-thio-alpha-D-ribose 1-phosphate from S-methyl-5'-thioadenosine (phosphorylase route)
Step 1 of 1: S-methyl-5'-thioadenosine phosphorylase (EC 2.4.2.28). Genes: mtnP (BST42_09000, A0A1X0IZU8)
  S-methyl-5'-thioadenosine + phosphate = 5-(methylsulfanyl)-alpha-D-ribose 1-phosphate + adenine [RHEA:11852]
